EMBL GEMs Ehrlichia canis str Jake: Cysteine Metabolism
Organism: Ehrlichia canis str Jake
9 reactions and 7 genes.
The model file names no subsystems; reactions are grouped by the subsystem or pathway that their identifiers have in BiGG, VMH, KEGG or MetaCyc, so a group may be only a fragment of its pathway.

- Cys-Gly + H2O → L-Cysteine + Glycine in the cytosol. Alanyl aminopeptidase (cys-gly) (EC 3.4.13.18), encoded by WP_011304753.1 or WP_044262151.1.
- O-Acetyl-L-serine + Reduced thioredoxin + Thiosulfate ⇌ Acetate + L-Cysteine + H+ + Sulfite + Oxidized thioredoxin in the cytosol. Cysteine synthase  Thiosulfate (EC 2.5.1.47, 2.5.1.49, 4.2.99.8), no gene assigned.
- L-Cysteine → L-Alanine + Sulfur in the cytosol. Cysteine desulfurase, encoded by WP_044262151.1.
- 5 H+ + 3 NADPH + Sulfite → 3 H2O + Hydrogen sulfide + 3 NADP+ in the cytosol. Sulfite reductase  NADPH2 (EC 1.8.1.2), no gene assigned.
- ATP + GTP + H2O + Sulfate → Adenosine 5'-phosphosulfate + GDP + Phosphate + Diphosphate in the cytosol. Sulfate adenyltransferase (EC 2.7.7.4), encoded by WP_011304291.1.
- Adenosine 5'-phosphosulfate + ATP → ADP + H+ + 3'-Phosphoadenylyl sulfate in the cytosol. Adenylyl-sulfate kinase (EC 2.7.1.25), encoded by WP_011304933.1.
- Glutaredoxin (reduced) + 3'-Phosphoadenylyl sulfate → Glutaredoxin (oxidized) + 2 H+ + Adenosine 3',5'-bisphosphate + Sulfite in the cytosol. Phosphoadenylyl-sulfate reductase (glutaredoxin) (EC 1.8.4.8), encoded by WP_011304810.1 or WP_011304962.1.
- H2O + Adenosine 3',5'-bisphosphate → AMP + Phosphate in the cytosol. 3',5'-bisphosphate nucleotidase (EC 3.1.3.7), encoded by WP_011304410.1.
- Acetyl-CoA + L-Serine ⇌ O-Acetyl-L-serine + CoA in the cytosol. Serine O-acetyltransferase (EC 2.3.1.30), no gene assigned.